Pathway: Phosphonate and phosphinate metabolism - Cupriavidus cauae
KEGG pathway ccax00440
Organism: Cupriavidus cauae (Prokaryotes > Bacteria > Betaproteobacteria > Cupriavidus)
Derived from the reference map by orthology, which does not show that the pathway is active here.
Class: Metabolism > Metabolism of other amino acids

Natural products containing carbon-phosphorous bonds, so-called C-P compounds, are derivatives of phosphonate and phosphinate with substitution of alkyl group for hydrogen of phosphorus-hydrogen bonds. C-P compounds have been found in many organisms, but only protists and bacteria, mostly Actinobacteria, have biosynthetic capacity. A common reaction in the biosynthetic pathway is C-P bond forming reaction from phosphoenolpyruvate (PEP) to phosphonopyruvate (PnPy) catalyzed by PEP phosphomutase. 2-Aminoethylphosphonate (AEP) is the most abundant C-P compound in the natural world. AEP derivatives include phosphonoprotein, phosphonoglycan, and phosphonolipid. Other known C-P compounds are bioactive substances used in medicine (antibiotics) and agriculture (herbicide) such as fosfomycin, FR-33289, rhizocticin, and bialaphos.

Reactions
- Phosphonoacetaldehyde => Phosphonoacetate. Phosphonoacetaldehyde + NAD+ + H2O <=> Phosphonoacetate + NADH + H+ (R04251, EC 1.2.1.-). Catalysed by phosphonoacetaldehyde dehydrogenase: phnY (KZ686_22120).
- Phosphonoacetate => Acetate. Phosphonoacetate + H2O <=> Acetate + Orthophosphate (R00318, EC 3.11.1.2). Catalysed by phosphonoacetate hydrolase: phnA (KZ686_22115).
- Methylphosphonate => alpha-D-Ribose 1-methylphosphonate 5-triphosphate. ATP + Methylphosphonate <=> alpha-D-Ribose 1-methylphosphonate 5-triphosphate + Adenine (R10185, EC 2.7.8.37). Catalysed by alpha-D-ribose 1-methylphosphonate 5-triphosphate synthase subunit PhnL: phnL (KZ686_23715); alpha-D-ribose 1-methylphosphonate 5-triphosphate synthase subunit PhnI: KZ686_23730; alpha-D-ribose 1-methylphosphonate 5-triphosphate synthase subunit PhnH: phnH (KZ686_23735); alpha-D-ribose 1-methylphosphonate 5-triphosphate synthase subunit PhnG: phnG (KZ686_23740).
- alpha-D-Ribose 1-methylphosphonate 5-triphosphate => alpha-D-Ribose 1-methylphosphonate 5-phosphate. alpha-D-Ribose 1-methylphosphonate 5-triphosphate + H2O <=> alpha-D-Ribose 1-methylphosphonate 5-phosphate + Diphosphate (R10186, EC 3.6.1.63). Catalysed by alpha-D-ribose 1-methylphosphonate 5-triphosphate diphosphatase: KZ686_23710.
- alpha-D-Ribose 1-methylphosphonate 5-phosphate => Methane + alpha-D-Ribose 1,2-cyclic phosphate 5-phosphate. alpha-D-Ribose 1-methylphosphonate 5-phosphate + S-Adenosyl-L-methionine + Reduced acceptor <=> alpha-D-Ribose 1,2-cyclic phosphate 5-phosphate + Methane + L-Methionine + 5'-Deoxyadenosine + Acceptor (R10204, EC 4.7.1.1). Catalysed by alpha-D-ribose 1-methylphosphonate 5-phosphate C-P lyase: KZ686_23725.
- 2-Aminoethylphosphonate => Phosphonoacetaldehyde. 2-Aminoethylphosphonate + Pyruvate <=> Phosphonoacetaldehyde + L-Alanine (R04152, EC 2.6.1.37). Catalysed by 2-aminoethylphosphonate-pyruvate transaminase: KZ686_22090.
